A pathway in Danio rerio.

Steps of the pathway (the order is not curated; it follows the arrows of the diagram):
1. Acetyl-CoA => Acetoacetyl-CoA (catalysed by acat2)
2. Acetoacetyl-CoA -> HMG-CoA (catalysed by hmgcs1)
3. HMG-CoA -> mevalonate (catalysed by hmgcrb)
4. mevalonate -> (R)-5-phosphomevalonate (catalysed by mvk)
5. (R)-5-phosphomevalonate -> (R)-5-diphosphomevalonate (catalysed by pmvk)
6. (R)-5-diphosphomevalonate -> Dimethylallyl diphosphate (catalysed by mvda)
7. Dimethylallyl diphosphate -> Geranyl diphosphate (catalysed by fdps)
8. Geranyl diphosphate -> Dolichol (dashed line)
9. Geranyl diphosphate -> Ubiquinone (dashed line)
10. Geranyl diphosphate -> Cholesterol (dashed line)

Gene products (7): acat2, pmvk, mvda, hmgcs1, mvk, fdps, hmgcrb

Small molecules: (R)-5-diphosphomevalonate, Dimethylallyl diphosphate, Acetyl-CoA, Dolichol, Ubiquinone, Geranyl diphosphate, Acetoacetyl-CoA, (R)-5-phosphomevalonate, HMG-CoA, mevalonate, Cholesterol

This is the pathway: Mevalonate pathway
Organism: Danio rerio. WikiPathways WP3963.
This pathway was inferred from Homo sapiens pathway WP3963.gpml (WP3963_r107557) with a 100.0% conversion rate.
Classified as: isoprenoid metabolic pathway

The mevalonate pathway, also known as the isoprenoid pathway or HMG-CoA reductase pathway is an essential metabolic pathway present in eukaryotes, archaea, and some bacteria. The pathway produces two five-carbon building blocks called isopentenyl pyrophosphate (IPP) and dimethylallyl pyrophosphate (DMAPP), which are used to make isoprenoids, a diverse class of over 30,000 biomolecules such as cholesterol, vitamin K, coenzyme Q10, and all steroid hormones. (Wikipedia)

References:
- Mullen PJ et al. the interplay between cell signalling and the mevalonate pathway in cancer .